A0A8I5Y614
Organism: Rattus norvegicus (translated from human by orthology)
Identifier: A0A8I5Y614

Regulation collected from pathway and interaction resources:
Hmgb1 activates A0A8I5Y614 [CellTalkDB, Cellinker, HINT, HPRD, InnateDB, KEGG, SIGNOR, Sparser, Wang; PMID 32296583, 20192808, 24474694, 9812979, 19727205, 25014009]
Hmgb1-ps34 activates A0A8I5Y614 [CellTalkDB, Cellinker, HINT, HPRD, InnateDB, KEGG, SIGNOR, Sparser, Wang; PMID 32296583, 20192808, 24474694, 9812979, 19727205, 25014009]
LOC108349532 activates A0A8I5Y614 [CellTalkDB, Cellinker, HINT, HPRD, InnateDB, KEGG, SIGNOR, Sparser, Wang; PMID 32296583, 20192808, 24474694, 9812979, 19727205, 25014009]
LOC134483981 activates A0A8I5Y614 [CellTalkDB, Cellinker, HINT, HPRD, InnateDB, KEGG, SIGNOR, Sparser, Wang; PMID 32296583, 20192808, 24474694, 9812979, 19727205, 25014009]
S100a9 activates A0A8I5Y614 [CellTalkDB, Cellinker, InnateDB, SIGNOR; PMID 28504650, 23667563, 28137827]
App (Amyloid-beta precursor protein) acts on A0A8I5Y614 [CellTalkDB, HINT; PMID 26758977, 21832049]
Prkcz (Protein kinase C zeta type) acts on A0A8I5Y614 [InnateDB, IntAct, PhosphoSite; PMID 21829704, 25002577]
S100a8 (Protein S100-A8) activates A0A8I5Y614 [CellTalkDB, Cellinker, SIGNOR; PMID 28504650, 28137827]
A6I3I7 acts on A0A8I5Y614 [Cellinker, Wojtowicz2020; PMID 32822567]
A6J4J4 activates A0A8I5Y614 [PhosphoSite, REACH, SIGNOR, Sparser; PMID 28977635]
Hapln1 (Hyaluronan and proteoglycan link protein 1) acts on A0A8I5Y614 [Cellinker, Wojtowicz2020; PMID 32822567]
Mpig6b acts on A0A8I5Y614 [Cellinker, Wojtowicz2020; PMID 32822567]
Signalling regulators without a cited paper, each activates A0A8I5Y614: Akt1, Bmpr2, Fgfr1, Plk1 [Wang]
Nfkb1 induces transcription of A0A8I5Y614 [KEGG, TRRUST, DoRothEA confidence A; PMID 18622638, 19616578]
Rela induces transcription of A0A8I5Y614 [KEGG, TRRUST, DoRothEA confidence A; PMID 18622638, 19616578]
Binding partners, no direction known: Grb2 [HINT, Lit-BM-17, SPIKE; PMID 21706016, 17474147]; Jun [KEGG]; Nck1 [DOMINO, SPIKE; PMID 17474147]; Ttr [HPRD, Lit-BM-17, SPIKE; PMID 16716307]